MapMan bin: Protein modification > lipidation > glycophosphatidylinositol (GPI) anchor addition > GPI pre-assembly
Species: Pisum sativum
Database: MapMan bin assignment (PLAZA 5.0)
Identifier: 18.3.4.1
Parent bin: Protein modification > lipidation > glycophosphatidylinositol (GPI) anchor addition
Child terms with annotated genes: Protein modification > lipidation > glycophosphatidylinositol (GPI) anchor addition > GPI pre-assembly > GPI N-acetylglucosamine transferase complex (8); Protein modification > lipidation > glycophosphatidylinositol (GPI) anchor addition > GPI pre-assembly > N-acetylglucosaminyl-phosphatidylinositol de-N-acetylase (PIG-L) (1); Protein modification > lipidation > glycophosphatidylinositol (GPI) anchor addition > GPI pre-assembly > mannosyltransferase-I complex (3); Protein modification > lipidation > glycophosphatidylinositol (GPI) anchor addition > GPI pre-assembly > mannosyltransferase-II (PIG-V) (1); Protein modification > lipidation > glycophosphatidylinositol (GPI) anchor addition > GPI pre-assembly > mannosyltransferase-III (PIG-B) (2); Protein modification > lipidation > glycophosphatidylinositol (GPI) anchor addition > GPI pre-assembly > phosphoethanolamine transferase-I (PIG-N) (1); Protein modification > lipidation > glycophosphatidylinositol (GPI) anchor addition > GPI pre-assembly > phosphoethanolamine transferase-II (PIG-F) (1); Protein modification > lipidation > glycophosphatidylinositol (GPI) anchor addition > GPI pre-assembly > phosphodiesterase (PIG-O) (1)

Protein modification > lipidation > glycophosphatidylinositol (GPI) anchor addition > GPI pre-assembly > GPI N-acetylglucosamine transferase complex (8):
Psat5g279520, Psat4g142640, Psat2g182760, Psat3g075960, Psat4g130160, Psat4g130000, Psat7g123440, Psat7g112240

Protein modification > lipidation > glycophosphatidylinositol (GPI) anchor addition > GPI pre-assembly > N-acetylglucosaminyl-phosphatidylinositol de-N-acetylase (PIG-L) (1):
- Psat1g047920

Protein modification > lipidation > glycophosphatidylinositol (GPI) anchor addition > GPI pre-assembly > mannosyltransferase-I complex (3):
- Psat4g122280
- Psat4g122680
- Psat6g012400

Protein modification > lipidation > glycophosphatidylinositol (GPI) anchor addition > GPI pre-assembly > mannosyltransferase-II (PIG-V) (1):
Psat7g130280

Protein modification > lipidation > glycophosphatidylinositol (GPI) anchor addition > GPI pre-assembly > mannosyltransferase-III (PIG-B) (2):
Psat4g010400 Psat4g048080

Protein modification > lipidation > glycophosphatidylinositol (GPI) anchor addition > GPI pre-assembly > phosphoethanolamine transferase-I (PIG-N) (1):
- Psat3g165760

Protein modification > lipidation > glycophosphatidylinositol (GPI) anchor addition > GPI pre-assembly > phosphoethanolamine transferase-II (PIG-F) (1):
- Psat5g020280

Protein modification > lipidation > glycophosphatidylinositol (GPI) anchor addition > GPI pre-assembly > phosphodiesterase (PIG-O) (1):
Psat4g020520
